# Lipid metabolism > glycerolipid biosynthesis > phosphatidate > endoplasmic reticulum phosphatidate biosynthesis > NAD-dependent glycerol-3-phosphate dehydrogenase

Organism: Ceratophyllum demersum
Source: MapMan bin assignment (PLAZA 5.0)

Genes assigned to this bin (4):
CDE08G1113, CDE09G0606, CDE08G0046, CDE02G1819

Identifier: 5.2.1.2.1
Parent bin: Lipid metabolism > glycerolipid biosynthesis > phosphatidate > endoplasmic reticulum phosphatidate biosynthesis
